Vesicle trafficking > vesicle tethering > Golgin-mediated tethering > Golgin-type membrane tethering protein *(GRIP)
Solanum tuberosum, MapMan bin assignment (Mercator4 v7, UniTato)

Identifier: 22.7.10.1
Parent bin: Vesicle trafficking > vesicle tethering > Golgin-mediated tethering

Genes assigned to this bin (1):
- Soltu.DM.02G022840
